# Blautia producta DSM 2950

Carbohydrate-active enzymes of this genome, by CAZy family (locus or protein name [GenBank protein]).
Taxonomy ID: 33035
Lineage: cellular organisms; Bacteria; Bacillati; Bacillota; Clostridia; Lachnospirales; Lachnospiraceae; Blautia
Glycoside Hydrolases (GH) in 145 proteins; GlycosylTransferases (GT) in 47 proteins; Carbohydrate Esterases (CE) in 7 proteins; Carbohydrate-Binding Modules (CBM) in 17 proteins

GH1 (1): E5259_27505 [QMW81012.1]
GH2 (15): E5259_06845 [QMW77331.1]; E5259_16630 [QMW79090.1]; E5259_16420 [QMW79049.1]; E5259_03935 [QMW76814.1]; E5259_01330 [QMW76342.1]; E5259_06855 [QMW77333.1]; E5259_26750 [QMW80887.1]; E5259_06415 [QMW77253.1]; E5259_23630 [QMW80334.1]; E5259_04445 [QMW76907.1]; E5259_19720 [QMW79650.1]; E5259_00785 (UidA) [QMW81249.1]; E5259_06860 [QMW77334.1]; E5259_26460 [QMW80836.1]; E5259_05015 [QMW77011.1]
GH3 (8): E5259_01000 [QMW76281.1]; E5259_16765 [QMW79114.1]; β-glucosidase (BpGH3-AR8;E5259_07130) [QMW77382.1]; E5259_24065 (BglX) [QMW80415.1]; β-glucosidase (BpGH3-X62;E5259_15960) [QMW78964.1]; E5259_26965 [QMW80927.1]; E5259_28355 [QMW81162.1]; E5259_03535 [QMW76741.1]
GH4 (5): E5259_20520 [QMW79792.1]; E5259_24425 [QMW80483.1]; E5259_27915 [QMW81085.1]; E5259_23675 [QMW81528.1]; E5259_27965 [QMW81095.1]
GH5 (1): E5259_12885 [QMW78416.1]
GH13 (7): E5259_25245 [QMW80621.1]; E5259_28130 [QMW81121.1]; E5259_01365 [QMW76349.1]; E5259_07120 [QMW77380.1]; E5259_28235 [QMW81579.1]; E5259_00660 [QMW76223.1]; E5259_10235 [QMW77938.1]
GH16 (1): E5259_26395 [QMW80824.1]
GH16+CBM4+CBM4+CBM4+CBM4 (1): MLG endo-β-1,3-glucosidase (BpGH16MLG; E5259_00905) [QMW76264.1]
GH18 (2): E5259_20790 [QMW79838.1]; E5259_27395 (fragment) [QMW80992.1]
GH20 (1): E5259_08975 [QMW77717.1]
GH23 (6): E5259_02130 [QMW76485.1]; E5259_11545 [QMW78177.1]; E5259_18585 [QMW79452.1]; E5259_13380 [QMW78500.1]; E5259_17365 [QMW79222.1]; E5259_27255 [QMW80968.1]
GH25 (2): E5259_19045 (fragment) [QMW79537.1]; E5259_05630 [QMW77121.1]
GH25+CBM50+CBM50+CBM50 (1): E5259_23945 [QMW80393.1]
GH26 (1): E5259_25950 [QMW80744.1]
GH27 (1): E5259_03965 [QMW76820.1]
GH29 (2): E5259_27685 [QMW81044.1]; E5259_20830 [QMW81488.1]
GH30 (2): E5259_22235 [QMW80085.1]; E5259_04230 [QMW76871.1]
GH30+GH43 (1): E5259_08345 [QMW77599.1]
GH31 (10): E5259_09005 [QMW77722.1]; E5259_22680 (YicI) [QMW80162.1]; E5259_08420 [QMW77613.1]; E5259_06735 (YicI) [QMW77312.1]; E5259_10240 [QMW77939.1]; E5259_22695 [QMW80165.1]; E5259_01410 [QMW76357.1]; E5259_24020 [QMW80408.1]; E5259_00830 [QMW76252.1]; E5259_22690 [QMW80164.1]
GH32 (2): E5259_07080 [QMW77372.1]; E5259_08245 [QMW81345.1]
GH35 (1): E5259_03885 [QMW81296.1]
GH36 (4): E5259_01265 [QMW76333.1]; E5259_22875 [QMW80197.1]; E5259_28060 [QMW81110.1]; E5259_28165 [QMW81127.1]
GH38 (4): E5259_23515 [QMW80312.1]; E5259_04280 [QMW76881.1]; E5259_23670 [QMW80342.1]; E5259_23750 [QMW80357.1]
GH39 (3): E5259_24255 [QMW80451.1]; E5259_00395 [QMW76172.1]; E5259_17245 [QMW79203.1]
GH42 (6): E5259_12305 [QMW78317.1]; E5259_03655 [QMW76762.1]; E5259_19455 [QMW79601.1]; E5259_19670 [QMW79642.1]; E5259_06420 [QMW77254.1]; E5259_01190 [QMW76319.1]
GH43 (4): E5259_27985 [QMW81098.1]; E5259_22245 [QMW81509.1]; E5259_03940 [QMW76815.1]; E5259_24350 [QMW81536.1]
GH43+CBM91 (2): E5259_03570 [QMW76747.1]; E5259_23025 [QMW80224.1]
GH51 (4): E5259_24320 [QMW80464.1]; E5259_07900 [QMW77517.1]; E5259_26480 [QMW80840.1]; E5259_23020 [QMW80223.1]
GH51+GH43 (1): E5259_03945 [QMW76816.1]
GH65 (4): E5259_00615 [QMW76215.1]; E5259_00695 [QMW76230.1]; E5259_28215 [QMW81136.1]; E5259_10225 [QMW77936.1]
GH67 (1): E5259_04100 [QMW76846.1]
GH77 (2): E5259_17685 (MalQ) [QMW79280.1]; E5259_07115 (MalQ) [QMW77379.1]
GH78 (4): E5259_20930 [QMW79864.1]; E5259_05845 (fragment) [QMW77153.1]; E5259_23985 [QMW80401.1]; E5259_22370 [QMW80109.1]
GH88 (1): E5259_03950 [QMW76817.1]
GH94 (2): mixed-linkage β-glucooligosaccharide phosphorylase (BpGH94MLG; E5259_00910) [QMW76265.1]; E5259_18490 [QMW79436.1]
GH105 (1): E5259_24355 [QMW80470.1]
GH109 (1): E5259_22190 [QMW80076.1]
GH112 (1): E5259_18080 (GnpA) [QMW81461.1]
GH120 (2): E5259_08820 [QMW77686.1]; E5259_21125 [QMW79894.1]
GH123 (2): E5259_08115 [QMW77556.1]; E5259_26080 [QMW80769.1]
GH125 (1): E5259_23755 [QMW80358.1]
GH127 (3): E5259_03985 [QMW76824.1]; E5259_09100 [QMW77738.1]; E5259_24340 [QMW80468.1]
GH146 (1): E5259_09065 [QMW77732.1]
GH154 (1): E5259_03955 [QMW76818.1]
GH172 (2): E5259_01810 [QMW76431.1]; E5259_23885 [QMW80382.1]
GH190 (1): E5259_10355 (fragment) [QMW77961.1]
GHnc (5): E5259_18960 [QMW79520.1]; E5259_21775 [QMW80001.1]; E5259_07420 [QMW77434.1]; E5259_25370 [QMW80642.1]; E5259_08750 [QMW77672.1]
GT2 (14): E5259_07400 [QMW77430.1]; E5259_16135 [QMW78997.1]; E5259_07455 [QMW77441.1]; E5259_07515 [QMW77453.1]; E5259_21015 [QMW79879.1]; E5259_04920 [QMW76995.1]; E5259_07525 [QMW77455.1]; E5259_06935 [QMW77347.1]; E5259_07535 [QMW77457.1]; E5259_25945 [QMW80743.1]; E5259_06945 [QMW77349.1]; E5259_17445 [QMW79237.1]; E5259_16140 [QMW78998.1]; E5259_16170 [QMW79004.1]
GT2+GT2 (2): E5259_07520 [QMW77454.1]; E5259_07505 [QMW77451.1]
GT2+GT2+GT4 (1): E5259_07490 [QMW77448.1]
GT4 (12): E5259_06920 [QMW77344.1]; E5259_26340 [QMW80814.1]; E5259_26350 [QMW80816.1]; E5259_09860 [QMW77876.1]; E5259_26360 [QMW80818.1]; E5259_16160 [QMW79002.1]; E5259_06900 [QMW77340.1]; E5259_10835 [QMW78049.1]; E5259_09865 [QMW77877.1]; E5259_24595 [QMW80512.1]; E5259_22990 [QMW81522.1]; E5259_26355 [QMW80817.1]
GT5 (1): E5259_09255 (GlgA) [QMW77767.1]
GT8 (3): E5259_07430 [QMW77436.1]; E5259_14400 [QMW78687.1]; E5259_14470 (fragment) [QMW78699.1]
GT28 (1): E5259_02320 [QMW76520.1]
GT35 (1): E5259_00710 [QMW76233.1]
GT51 (1): E5259_05720 [QMW77137.1]
GT113 (1): E5259_06930 [QMW77346.1]
GT119 (4): E5259_08920 [QMW77706.1]; E5259_07810 [QMW81338.1]; E5259_13685 [QMW78556.1]; E5259_11880 [QMW78240.1]
GT125 (1): E5259_26335 [QMW80813.1]
GT128 (1): E5259_10885 [QMW78057.1]
GTnc (3): E5259_10875 [QMW78055.1]; E5259_23180 [QMW80252.1]; E5259_07450 [QMW77440.1]
CE4 (5): E5259_27960 (PdaA) [QMW81094.1]; E5259_22125 [QMW81507.1]; E5259_08090 [QMW77552.1]; E5259_03590 [QMW76751.1]; E5259_04380 [QMW76894.1]
CE9 (1): E5259_28345 (NagA) [QMW81160.1]
CEnc (1): E5259_12570 [QMW78361.1]
CBM16+CBM16+GH136+CBM16 (1): E5259_27140 [QMW80950.1]
CBM32+CBM32+CBM32+GH136 (1): E5259_00625 [QMW76217.1]
CBM32+GH136 (1): E5259_03475 [QMW76729.1]
CBM34+GH13 (1): E5259_20685 [QMW79818.1]
CBM48+GH13 (4): E5259_18255 [QMW79391.1]; E5259_09665 (GlgB) [QMW77842.1]; E5259_15755 [QMW78926.1]; E5259_01370 (GlgB) [QMW76350.1]
CBM50 (4): E5259_26215 [QMW80794.1]; E5259_14885 [QMW78771.1]; E5259_25280 [QMW80627.1]; E5259_12720 [QMW78385.1]
CBM50+CBM50+GH18 (1): E5259_27145 (fragment) [QMW80951.1]